Ligand: RHS19
Organism: Arabidopsis thaliana

Receptors in cell-cell communication lists:
- AGP3 (Classical arabinogalactan protein 3): listed by PlantPhoneDB; from STRING
- COW1: listed by PlantPhoneDB; from STRING
- FLA6 (Fasciclin-like arabinogalactan protein 6): listed by PlantPhoneDB; from STRING
- PERK13 (Proline-rich receptor-like protein kinase PERK13): listed by PlantPhoneDB; from STRING
- RHS16: listed by PlantPhoneDB; from STRING
- UCC3 (Uclacyanin-3): listed by PlantPhoneDB; from STRING